# Pde6g
Organism: Mus musculus (translated from human by orthology)
Identifier: P09174
Protein name: Rod cGMP 3',5'-cyclic phosphodiesterase subunit gamma

Regulation collected from pathway and interaction resources:
1. Grk2 (G protein-coupled receptor kinase 2) activates Pde6g [HPRD, PhosphoPoint, PhosphoSite, SIGNOR, iPTMnet, phosphoELM; PMID 12624098, 11502744]
2. Gnat1 (Guanine nucleotide-binding protein G(t) subunit alpha-1) inhibits (majority of sources) or activates Pde6g [SIGNOR, Wang; PMID 30962282]
3. Mapk3 (Mitogen-activated protein kinase 3) acts on Pde6g [HPRD, PhosphoPoint, PhosphoSite, iPTMnet; PMID 12624098]
4. Src (Proto-oncogene tyrosine-protein kinase Src) acts on Pde6g [HPRD, PhosphoPoint; PMID 12624098]
5. Signalling regulators without a cited paper, each activates (majority of sources) or inhibits Pde6g: Gnb5, Rgs9, Rgs9bp [Wang]
6. Signalling regulators without a cited paper, each activates Pde6g: Slc6a13 [Cui2007, Wang]
7. Foxp3 (Forkhead box protein P3) regulates transcription of Pde6g [HTRIdb; PMID 20554955]
8. Phosphorylation at Thr22 by Mapk3 [HPRD, KEA, PhosphoSite; PMID 12624098]
9. Phosphorylation at Thr62 by Grk2 [HPRD, KEA, PhosphoSite, SIGNOR, phosphoELM; PMID 11502744, 12624098]
10. Binding partners, no direction known: Pde6b [Cui2007, Wang]